Alginate biosynthesis in Simplicispira suum

Class: Glycan biosynthesis. Proteins placed by automatic annotation (unreviewed entries).

Other members. Genes: C6571_11470 (A0A2S0N0Z9), C6571_11465 (A0A2S0N100), C6571_11480 (A0A2S0N1I5)
